Propanoate degradation in Streptomyces griseus subsp. griseus NBRC 13350

Class: Organic acid metabolism. Proteins placed by automatic annotation (unreviewed entries).

Member: aconitate hydratase (EC 4.2.1.3). Genes: SGR_1506 (B1VWK9)
  citrate = D-threo-isocitrate [RHEA:10336]
